Exchange and demand reactions in Kluyveromyces marxianus
Subsystem of ecModel_batch_improved (Yeast-Species-GEMs, ec_Kluyveromyces_marxianus_GEM), a genome-scale metabolic model of Kluyveromyces marxianus. It holds 495 reactions.

Boundary reactions, extracellular, leaves the system: (1->3)-beta-D-glucan; (R)-carnitine; (R)-lactate; (R)-mevalonate; (R)-pantothenate; (R,R)-2,3-butanediol; (S)-3-methyl-2-oxopentanoate; (S)-lactate; (S)-malate; 1-(sn-glycero-3-phospho)-1D-myo-inositol; 1-acylglycerophosphocholine; 2'-deoxyadenosine; 2'-deoxyguanosine; 2'-deoxyinosine; 2'-deoxyuridine; 2-isopropylmalate; 2-methylbutanal; 2-methylbutanol; 2-methylbutyl acetate; 2-oxoglutarate; 2-phenylethanol; 3-methylbutanal; 4-aminobenzoate; 5-aminolevulinate; 5-formyltetrahydrofolic acid; 7,8-diaminononanoate; 8-amino-7-oxononanoate; 9H-xanthine; acetaldehyde; acetate; adenine; adenosine 3',5'-bismonophosphate; adenosine; allantoate; allantoin; trehalose; alpha-D-glucosamine 6-phosphate; ammonium; biotin; carbon dioxide; choline; citrate; cytidine; cytosine; D-arabinose; D-fructose; D-galactose; D-galacturonate; D-glucitol; D-mannose; D-ribose; D-xylose; decanoate; deoxycytidine; dTTP; episterol; ergosterol; ethanolamine; ethyl acetate; fecosterol; FMN; folate; formate; fumarate; gamma-aminobutyrate; glutathione disulfide; glutathione; glycerol; L-glycine; glycolaldehyde; glyoxylate; guanine; guanosine; H+; hexadecanal; hypoxanthine; indol-3-ylacetaldehyde; inosine; iron(2+); isoamyl acetate; isoamylol; isobutanol; isobutyl acetate; isobutyraldehyde; L-alanine; L-arabinitol; L-arabinose; L-arginine; L-asparagine; L-aspartate; L-cysteine; L-glucitol; L-glutamate; L-glutamine; L-histidine; L-homoserine; L-isoleucine; L-leucine; L-lysine; L-methionine; L-phenylalanine; L-proline; L-serine; L-sorbose; L-threonine; L-tryptophan; L-tyrosine; L-valine; lanosterol; laurate; maltose; myo-inositol; N,N'-diformyldityrosine; nicotinate; NMN; octanoate; ornithine; oxaloacetate; palmitate; palmitoleate; pectin; phenethyl acetate; phenylacetaldehyde; phosphate; potassium; putrescine; pyridoxine; pyruvate; riboflavin; S-adenosyl-L-methionine; S-methyl-L-methionine; sn-glycero-3-phosphocholine; sodium; spermidine; spermine; stearate; succinate; sucrose; sulphate; sulphite; taurine; TDP; thiamine; TMP; thymidine; tryptophol; uracil; urea; uridine; H2O.

Boundary reactions, extracellular, leaves the system: xanthosine; xylitol; zymosterol; 14-demethyllanosterol; ergosta-5,7,22,24(28)-tetraen-3beta-ol; butyrate; hexanoate; oleate; myristate; raffinose; melibiose; cysteamine; methanol; Ala-Gly; 3-oxalomalate(3-); 6-O-alpha-D-glucopyranosyl-D-fructofuranose; 5-dehydro-D-gluconate; D-tagatose; turanose; D-glucose 6-phosphate; alpha-maltotriose; D-glucose 1-phosphate; methyl alpha-D-glucopyranoside; D-Glucosamine; glycerone; Ala-Gln; Ala-Leu; Gly-Gln; Ala-His; Gly-Asn; Ala-Glu; Gly-Met; Ala-Asp; Gly-Glu; Ala-Thr; Met-Ala; L-citrulline; 2-aminobutanoate; choline phosphate; glycerol 1-phosphate; 2-phospho-D-glyceric acid; GMP; 3-phospho-serine; O-phosphonatooxy-D-serine(2-); diphosphate; triphosphate; phosphoenolpyruvate; N(omega)-phospho-L-arginine; carbamoyl phosphate; O-phosphoethanolamine; cysteamine S-phosphate; guanosine 2'-monophosphate; glycerol 2-phosphate(2-); 3'-GMP; 2-phosphoglycolate; 6-phospho-D-gluconate; D-mannose 6-phosphate; 2',3'-cyclic GMP; O(4)-phospho-L-tyrosine; O-phospho-L-threonine; 3-phosphonato-D-glycerate(3-); adenosine 2'-phosphate; 3'-AMP; 2',3'-cyclic AMP; D-mannose 1-phosphate; AMP; N(alpha)-acetyl-L-methionine; L-Methionine S-oxide; 3-sulfino-L-alanine; N-acetyl-L-cysteine; L-cysteate; 2-hydroxyethane-1-sulfonate; acetoacetate; N-acetyl-L-glutamate; UMP; CMP; thymidine 5'-monophosphate; thymidine 3'-monophosphate; cytidine 2'-phosphate; uridine 2'-phosphate; 3'-UMP; 2',3'-cyclic CMP; 2',3'-cyclic UMP; chloride; Cu2(+); Mn(2+); Zn(2+); Mg(2+); Ca(2+).

Boundary reactions, extracellular, closed by default: bicarbonate; D-glucose; ethanol; oxygen; (1->3)-beta-D-glucan; (R)-carnitine; (R)-lactate; (R)-mevalonate; (R)-pantothenate; (R,R)-2,3-butanediol; (S)-3-methyl-2-oxopentanoate; (S)-lactate; (S)-malate; 1-(sn-glycero-3-phospho)-1D-myo-inositol; 1-acylglycerophosphocholine; 2'-deoxyadenosine; 2'-deoxyguanosine; 2'-deoxyinosine; 2'-deoxyuridine; 2-isopropylmalate; 2-methylbutanal; 2-methylbutanol; 2-methylbutyl acetate; 2-oxoglutarate; 2-phenylethanol; 3-methylbutanal; 4-aminobenzoate; 5-aminolevulinate; 5-formyltetrahydrofolic acid; 7,8-diaminononanoate; 8-amino-7-oxononanoate; 9H-xanthine; acetaldehyde; acetate; adenine; adenosine 3',5'-bismonophosphate; adenosine; allantoate; allantoin; trehalose; alpha-D-glucosamine 6-phosphate; bicarbonate; biotin; carbon dioxide; choline; citrate; cytidine; cytosine; D-arabinose; D-fructose; D-galactose; D-galacturonate; D-glucitol; D-mannose; D-ribose; D-xylose; decanoate; deoxycytidine; dTTP; episterol; ergosterol; ethanol; ethanolamine; ethyl acetate; fecosterol; FMN; folate; formate; fumarate; gamma-aminobutyrate; glutathione disulfide; glutathione; glycerol; L-glycine; glycolaldehyde; glyoxylate; guanine; guanosine; hexadecanal; hypoxanthine; indol-3-ylacetaldehyde; inosine; isoamyl acetate; isoamylol; isobutanol; isobutyl acetate; isobutyraldehyde; L-alanine; L-arabinitol; L-arabinose; L-arginine; L-asparagine; L-aspartate; L-cysteine; L-glucitol; L-glutamate; L-glutamine; L-histidine; L-homoserine; L-isoleucine; L-leucine; L-lysine; L-methionine; L-phenylalanine; L-proline; L-serine; L-sorbose; L-threonine; L-tryptophan; L-tyrosine; L-valine; lanosterol; laurate; maltose; myo-inositol; N,N'-diformyldityrosine; nicotinate; NMN; octanoate; ornithine; oxaloacetate; palmitate; palmitoleate; pectin; phenethyl acetate; phenylacetaldehyde; putrescine; pyridoxine; pyruvate; riboflavin; S-adenosyl-L-methionine; S-methyl-L-methionine; sn-glycero-3-phosphocholine; spermidine; spermine; stearate; succinate; sucrose; sulphite; taurine; TDP; thiamine; TMP; thymidine; tryptophol; uracil; urea; uridine; xanthosine; xylitol.

Boundary reactions, extracellular, closed by default: zymosterol; 14-demethyllanosterol; ergosta-5,7,22,24(28)-tetraen-3beta-ol; butyrate; hexanoate; oleate; myristate; raffinose; melibiose; cysteamine; methanol; Ala-Gly; 3-oxalomalate(3-); 6-O-alpha-D-glucopyranosyl-D-fructofuranose; 5-dehydro-D-gluconate; D-tagatose; turanose; D-glucose 6-phosphate; alpha-maltotriose; D-glucose 1-phosphate; methyl alpha-D-glucopyranoside; D-Glucosamine; glycerone; Ala-Gln; Ala-Leu; Gly-Gln; Ala-His; Gly-Asn; Ala-Glu; Gly-Met; Ala-Asp; Gly-Glu; Ala-Thr; Met-Ala; L-citrulline; 2-aminobutanoate; choline phosphate; glycerol 1-phosphate; 2-phospho-D-glyceric acid; GMP; 3-phospho-serine; O-phosphonatooxy-D-serine(2-); diphosphate; triphosphate; phosphoenolpyruvate; N(omega)-phospho-L-arginine; carbamoyl phosphate; O-phosphoethanolamine; cysteamine S-phosphate; guanosine 2'-monophosphate; glycerol 2-phosphate(2-); 3'-GMP; 2-phosphoglycolate; 6-phospho-D-gluconate; D-mannose 6-phosphate; 2',3'-cyclic GMP; O(4)-phospho-L-tyrosine; O-phospho-L-threonine; 3-phosphonato-D-glycerate(3-); adenosine 2'-phosphate; 3'-AMP; 2',3'-cyclic AMP; D-mannose 1-phosphate; AMP; N(alpha)-acetyl-L-methionine; L-Methionine S-oxide; 3-sulfino-L-alanine; N-acetyl-L-cysteine; L-cysteate; 2-hydroxyethane-1-sulfonate; acetoacetate; N-acetyl-L-glutamate; UMP; CMP; thymidine 5'-monophosphate; thymidine 3'-monophosphate; cytidine 2'-phosphate; uridine 2'-phosphate; 3'-UMP; 2',3'-cyclic CMP; 2',3'-cyclic UMP.

Boundary reactions, cytoplasm, leaves the system: biomass.

Boundary reactions, cytoplasm, closed by default: lipid backbone; lipid chain; biomass; lipid backbone; lipid chain; cofactor.

Boundary reactions, cytoplasm, enters the system: cofactor; prot_pool.

Boundary reactions, extracellular, enters the system: ammonium; D-glucose; H+; iron(2+); oxygen; phosphate; potassium; sodium; sulphate; H2O; chloride; Cu2(+); Mn(2+); Zn(2+); Mg(2+); Ca(2+).